XMP biosynthesis via de novo pathway in Oikopleura dioica

Class: Purine metabolism. Proteins placed by automatic annotation (unreviewed entries).

Sub-pathway: XMP from IMP
Step 1 of 1: IMP dehydrogenase (EC 1.1.1.205). Genes: GSOID_T00007610001 (E4XY51)
  IMP + NAD(+) + H2O = XMP + NADH + H(+) [RHEA:11708]
